Tartrate degradation in Methylorubrum rhodinum

Class: Carbohydrate acid metabolism. Proteins placed by automatic annotation (unreviewed entries).

Sub-pathway: 2-hydroxy-3-oxosuccinate from L-tartrate
Step 1 of 1: tartrate dehydrogenase (EC 1.1.1.93); tartrate decarboxylase (EC 4.1.1.73); D-malate dehydrogenase (decarboxylating) (EC 1.1.1.83). Genes: HNR00_002319 (A0A840ZKI2)
  (2R,3R)-tartrate + NAD(+) = 2-hydroxy-3-oxosuccinate + NADH + H(+) [RHEA:15209]
  (2R,3R)-tartrate + H(+) = (R)-glycerate + CO2 [RHEA:13317]
  (R)-malate + NAD(+) = pyruvate + CO2 + NADH [RHEA:18365]
  (2R,3S)-tartrate + NAD(+) = 2-hydroxy-3-oxosuccinate + NADH + H(+) [RHEA:16457]
  tartrate + NAD(+) = 2-hydroxy-3-oxosuccinate + NADH + H(+) [RHEA:18853]
